Lipid IV(A) biosynthesis in Bordetella genomosp. 10

Class: Glycolipid biosynthesis. Proteins placed by automatic annotation (unreviewed entries).

Sub-pathway: lipid IV(A) from (3R)-3-hydroxytetradecanoyl-[acyl-carrier-protein] and UDP-N-acetyl-alpha-D-glucosamine
Step 1 of 6: acyl-[acyl-carrier-protein]--UDP-N-acetylglucosamine O-acyltransferase (EC 2.3.1.129). Genes: lpxA (CAL29_16155, A0A261SCA1)
  a (3R)-hydroxyacyl-[ACP] + UDP-N-acetyl-alpha-D-glucosamine = a UDP-3-O-[(3R)-3-hydroxyacyl]-N-acetyl-alpha-D-glucosamine + holo-[ACP] [RHEA:67812]
Step 2 of 6: UDP-3-O-acyl-N-acetylglucosamine deacetylase (EC 3.5.1.108). Genes: lpxC (CAL29_05145, A0A261SK38)
  a UDP-3-O-[(3R)-3-hydroxyacyl]-N-acetyl-alpha-D-glucosamine + H2O = a UDP-3-O-[(3R)-3-hydroxyacyl]-alpha-D-glucosamine + acetate [RHEA:67816]
Step 4 of 6: UDP-2,3-diacylglucosamine diphosphatase (EC 3.6.1.54). Genes: lpxH (CAL29_21390, A0A261RZP3)
  UDP-2-N,3-O-bis[(3R)-3-hydroxytetradecanoyl]-alpha-D-glucosamine + H2O = 2-N,3-O-bis[(3R)-3-hydroxytetradecanoyl]-alpha-D-glucosaminyl 1-phosphate + UMP + 2 H(+) [RHEA:25213]
Step 6 of 6: tetraacyldisaccharide 4'-kinase (EC 2.7.1.130). Genes: lpxK (CAL29_10895, A0A261S9K1)
  a lipid A disaccharide + ATP = a lipid IVA + ADP + H(+) [RHEA:67840]
